# Lipid metabolism > lipid degradation > sphingolipid degradation > sphingosine kinase

Organism: Eragrostis curvula
Source: MapMan bin assignment (PLAZA 5.0)

Genes assigned to this bin (1):
- EJB05_16729

Identifier: 5.7.5.3
Parent bin: Lipid metabolism > lipid degradation > sphingolipid degradation
